Organism: Avicennia marina
Source: MapMan bin assignment (PLAZA 5.0)

Genes assigned to this bin (1):
- MSTRG.20474

MapMan bin: Amino acid metabolism > biosynthesis > glutamate family > histidine > histidinol dehydrogenase
Identifier: 4.1.1.2.9
Parent bin: Amino acid metabolism > biosynthesis > glutamate family > histidine
